# Glycolysis / Gluconeogenesis - Roseateles amylovorans
KEGG pathway roi00010
Organism: Roseateles amylovorans (Prokaryotes > Bacteria > Betaproteobacteria > Roseateles)
Projected from a reference pathway through KEGG orthologs, so not all of it need apply to this organism.
Only part of this genome's gene assignments is listed here.
Class: Metabolism > Carbohydrate metabolism

## Gluconeogenesis, oxaloacetate => fructose-6P (module M00003, complete in this genome)
1. Oxaloacetate => Phosphoenolpyruvate. GTP + Oxaloacetate <=> GDP + Phosphoenolpyruvate + CO2 (R00431, EC 4.1.1.32). Catalysed by phosphoenolpyruvate carboxykinase (GTP): N4261_01285. Alternatively: ITP + Oxaloacetate <=> IDP + Phosphoenolpyruvate + CO2 (R00726, EC 4.1.1.32). Catalysed by phosphoenolpyruvate carboxykinase (GTP): N4261_01285.
2. Phosphoenolpyruvate <=> 2-Phospho-D-glycerate. 2-Phospho-D-glycerate <=> Phosphoenolpyruvate + H2O (R00658, EC 4.2.1.11). Catalysed by enolase 1/2/3: eno (N4261_11105).
3. 2-Phospho-D-glycerate <=> 3-Phospho-D-glycerate (R01518, EC 5.4.2.11). Catalysed by 2,3-bisphosphoglycerate-dependent phosphoglycerate mutase: gpmA (N4261_22315); 2,3-bisphosphoglycerate-dependent phosphoglycerate mutase: N4261_24445.
4. 3-Phospho-D-glycerate <=> 3-Phospho-D-glyceroyl phosphate. ATP + 3-Phospho-D-glycerate <=> ADP + 3-Phospho-D-glyceroyl phosphate (R01512, EC 2.7.2.3). Catalysed by phosphoglycerate kinase: N4261_03335.
5. 3-Phospho-D-glyceroyl phosphate <=> D-Glyceraldehyde 3-phosphate. D-Glyceraldehyde 3-phosphate + Orthophosphate + NAD+ <=> 3-Phospho-D-glyceroyl phosphate + NADH + H+ (R01061, EC 1.2.1.12). Catalysed by glyceraldehyde 3-phosphate dehydrogenase (phosphorylating): gap (N4261_24275).
6. D-Glyceraldehyde 3-phosphate <=> Glycerone phosphate (R01015, EC 5.3.1.1). Catalysed by triosephosphate isomerase (TIM): tpiA (N4261_14735).
7. Glycerone phosphate + D-Glyceraldehyde 3-phosphate <=> D-Fructose 1,6-bisphosphate. D-Fructose 1,6-bisphosphate <=> Glycerone phosphate + D-Glyceraldehyde 3-phosphate (R01068, EC 4.1.2.13). Catalysed by fructose-bisphosphate aldolase, class I: N4261_13455; fructose-bisphosphate aldolase, class II: fba (N4261_03355).
8. D-Fructose 1,6-bisphosphate => D-Fructose 6-phosphate. D-Fructose 1,6-bisphosphate + H2O <=> D-Fructose 6-phosphate + Orthophosphate (R00762, EC 3.1.3.11). Catalysed by fructose-1,6-bisphosphatase I: N4261_06800.

## Pyruvate oxidation, pyruvate => acetyl-CoA (module M00307, complete in this genome)
1. Pyruvate + Thiamin diphosphate => 2-(alpha-Hydroxyethyl)thiamine diphosphate. Pyruvate + Thiamin diphosphate <=> 2-(alpha-Hydroxyethyl)thiamine diphosphate + CO2 (R00014, EC 1.2.4.1). Catalysed by pyruvate dehydrogenase E1 component: aceE (N4261_19970).
2. 2-(alpha-Hydroxyethyl)thiamine diphosphate + Enzyme N6-(lipoyl)lysine <=> [Dihydrolipoyllysine-residue acetyltransferase] S-acetyldihydrolipoyllysine + Thiamin diphosphate (R03270, EC 1.2.4.1). Catalysed by pyruvate dehydrogenase E1 component: aceE.
3. [Dihydrolipoyllysine-residue acetyltransferase] S-acetyldihydrolipoyllysine <=> Acetyl-CoA + Enzyme N6-(dihydrolipoyl)lysine. Acetyl-CoA + Enzyme N6-(dihydrolipoyl)lysine <=> CoA + [Dihydrolipoyllysine-residue acetyltransferase] S-acetyldihydrolipoyllysine (R02569, EC 2.3.1.12). Catalysed by pyruvate dehydrogenase E2 component (dihydrolipoyllysine-residue acetyltransferase): aceF (N4261_19965).
- Alternative to steps 1-3: Pyruvate => Acetyl-CoA. Pyruvate + CoA + NAD+ <=> Acetyl-CoA + CO2 + NADH + H+ (R00209, EC 1.2.1.104). Catalysed by pyruvate dehydrogenase E1 component: aceE; dihydrolipoyl dehydrogenase: lpdA (N4261_18940), lpdA (N4261_19960); pyruvate dehydrogenase E2 component (dihydrolipoyllysine-residue acetyltransferase): aceF.
4. Enzyme N6-(dihydrolipoyl)lysine <=> Enzyme N6-(lipoyl)lysine. Enzyme N6-(dihydrolipoyl)lysine + NAD+ <=> Enzyme N6-(lipoyl)lysine + NADH + H+ (R07618, EC 1.8.1.4). Catalysed by dihydrolipoyl dehydrogenase: lpdA.

## Glycolysis (Embden-Meyerhof pathway), glucose => pyruvate (module M00001, partly present)
1. alpha-D-Glucose => alpha-D-Glucose 6-phosphate. ATP + alpha-D-Glucose <=> ADP + alpha-D-Glucose 6-phosphate (R01786, EC 2.7.1.2). Catalysed by glucokinase: glk (N4261_18015), N4261_18020, glk (N4261_24495).
2. alpha-D-Glucose 6-phosphate <=> D-Fructose 6-phosphate (R13199, EC 5.3.1.9). Catalysed by glucose-6-phosphate isomerase: pgi (N4261_22810).
3. D-Fructose 6-phosphate => D-Fructose 1,6-bisphosphate. Reaction R00756 or R05805.
4. D-Fructose 1,6-bisphosphate <=> Glycerone phosphate + D-Glyceraldehyde 3-phosphate. Reaction R01068 (N4261_13455, fba), as in step 7 of module M00003.
5. Glycerone phosphate <=> D-Glyceraldehyde 3-phosphate. Reaction R01015 (tpiA), as in step 6 of module M00003.
6. D-Glyceraldehyde 3-phosphate <=> 3-Phospho-D-glyceroyl phosphate. Reaction R01061 (gap), as in step 5 of module M00003.
7. 3-Phospho-D-glyceroyl phosphate <=> 3-Phospho-D-glycerate. Reaction R01512 (N4261_03335), as in step 4 of module M00003.
8. 3-Phospho-D-glycerate <=> 2-Phospho-D-glycerate. Reaction R01518 (gpmA, N4261_24445), as in step 3 of module M00003.
9. 2-Phospho-D-glycerate <=> Phosphoenolpyruvate. Reaction R00658 (eno), as in step 2 of module M00003.
10. Phosphoenolpyruvate => Pyruvate. ATP + Pyruvate <=> ADP + Phosphoenolpyruvate (R00200, EC 2.7.1.40). Catalysed by pyruvate kinase: pyk (N4261_03345).

## Further reactions
- alpha-D-Glucose <=> beta-D-Glucose (R01602, EC 5.1.3.3). Catalysed by aldose 1-epimerase: N4261_12280, N4261_12710.
- beta-D-Glucose => beta-D-Glucose 6-phosphate. ATP + beta-D-Glucose <=> ADP + beta-D-Glucose 6-phosphate (R01600, EC 2.7.1.2). Catalysed by glucokinase: glk, N4261_18020.
- alpha-D-Glucose 6-phosphate <=> beta-D-Glucose 6-phosphate (R02739, EC 5.1.3.15, 5.3.1.9). Catalysed by glucose-6-phosphate 1-epimerase: N4261_02455; glucose-6-phosphate isomerase: pgi.
- alpha-D-Glucose 6-phosphate <=> beta-D-Fructose 6-phosphate (R02740, EC 5.3.1.9). Catalysed by glucose-6-phosphate isomerase: pgi.
- Pyruvate <=> Phosphoenolpyruvate. ATP + Pyruvate + H2O <=> AMP + Phosphoenolpyruvate + Orthophosphate (R00199, EC 2.7.9.2). Catalysed by pyruvate, water dikinase: ppsA (N4261_18695).
- Acetate => Acetyl-CoA. ATP + Acetate + CoA <=> AMP + Diphosphate + Acetyl-CoA (R00235, EC 6.2.1.1). Catalysed by acetyl-CoA synthetase: N4261_06895, acs (N4261_09695).
- Acetaldehyde <=> Acetate. Acetaldehyde + NADP+ + H2O <=> Acetate + NADPH + H+ (R00711, EC 1.2.1.-). Catalysed by aldehyde dehydrogenase: N4261_22645.
- Ethanol <=> Acetaldehyde. Ethanol + NADP+ <=> Acetaldehyde + NADPH + H+ (R00746, EC 1.1.1.2). Catalysed by alcohol/geraniol dehydrogenase (NADP+): N4261_09640.
- Ethanol <=> Acetaldehyde. Ethanol + NAD+ <=> Acetaldehyde + NADH + H+ (R00754, EC 1.1.1.1). Catalysed by S-(hydroxymethyl)glutathione dehydrogenase / alcohol dehydrogenase: N4261_13240; alcohol dehydrogenase, propanol-preferring: N4261_14915.
- D-Glucose 1-phosphate <=> alpha-D-Glucose 6-phosphate (R00959, EC 5.4.2.2). Catalysed by phosphoglucomutase: pgm (N4261_13465).

## Modules complete in this genome
- Glycolysis, core module involving three-carbon compounds (M00002)
- Gluconeogenesis, oxaloacetate => fructose-6P (M00003)
- Pyruvate oxidation, pyruvate => acetyl-CoA (M00307)
